Organism: Microbacterium ginsengiterrae. Proteins placed by automatic annotation (unreviewed entries).

Sub-pathway: phenylpyruvate from prephenate
Step 1 of 1: prephenate dehydratase (EC 4.2.1.51). Genes: HD600_000788 (A0A7W9CAY8)
  prephenate + H(+) = 3-phenylpyruvate + CO2 + H2O [RHEA:21648]

Pathway: L-phenylalanine biosynthesis (amino-acid biosynthesis) in Microbacterium ginsengiterrae.
